A KEGG organism pathway
Organism: Thermoleptolyngbya sichuanensis (Prokaryotes > Bacteria > Cyanobacteriota > Thermoleptolyngbya)
Projected from a reference pathway through KEGG orthologs, so not all of it need apply to this organism.

[Reactions]
- Dolichyl phosphate D-mannose + [Protein]-L-serine => (Man)1 (Ser/Thr)1. Dolichyl phosphate D-mannose + [Protein]-L-serine <=> Dolichyl phosphate + G13027 (R07620, EC 2.4.1.109). Catalysed by dolichyl-phosphate-mannose-protein mannosyltransferase: HPC62_19990.

Name of this pathway: Mannose type O-glycan biosynthesis - Thermoleptolyngbya sichuanensis
KEGG pathway theu00515
Class: Metabolism > Glycan biosynthesis and metabolism
